Organism: Brassica rapa FPsc
Source: Brapa_FPscCyc table of 20180702 (computationally predicted pathway/genome database)

Reactions in order:
1. 1,2-dihydroxy-5-(methylsulfanyl)pent-1-en-3-one + dioxygen => H+ + 3-(methylsulfanyl)propanoate + formate + carbon monoxide (EC 1.13.11.53)
   enzyme: 1,2-dihydroxy-5-(methylthio)pent-1-en-3-one:oxygen oxidoreductase (formate- and CO-forming), encoded by Brara.A02051, Brara.B02420

Genes (2): Brara.A02051, Brara.B02420

This is the pathway 3-methylthiopropanoate biosynthesis

Identifier: PWY-5389
Synonyms: methylthiopropionate biosynthesis
Pathway class: Sulfur-Containing Secondary Compound Biosynthesis
Evidence in the reference record: computational

Summary (from the reference record of this pathway):
General Background 3-Methylthiopropionate is produced by several routes: (i) catabolism of methionine [PMID 479166], (ii) demethylation of dimethylsulfoniopropionate in bacteria [PMID 8899985] or (iii) a shunt route of the methylthiopropionate biosynthesis. In the latter route, represented here, 1,2-dihydroxy-3-keto-5-methylthiopentene is oxidized to formate and 3-methylthioproprionate. The purpose of this shunt route, also known as the off-pathway reaction of methionine salvage, is yet unknown; it has been postulated that it might provide a mechanism for regulating methionine levels in vivo [PMID 11371200]. This Pathway in Plants: In plants, the production of 3-methylthiopropionate remains uncertain. Indeed, this compound is cytotoxic to plant cells and has been reported in leaves of cassava infected by Xanthomonas campestris as a blight-inducing toxin. and is produced by phytopathogens and by soil-organisms for which it is described as an antimicrobial substance that also affects the growth of plant seedlings [PMID 12715879]. Key Notes on the plant Enzymes: The enzyme responsible for the formation of 3-S-methylmercaptopropionate is acireductone dioxygenase. This enzyme has been found in a number of species and has been shown to be involved in the catalysis of two reactions: the Fe2+-dependent conversion of 1,2-dihydroxy-5-(methylthio)pent-1-en-3-one into 2-oxo-4-methylthiobutanoate (EC 1.13.11.53) and the Ni2+-dependent conversion of the same substrate into 3-S-methylmercaptopropionate (EC 1.13.11.54) [PMID 16989860]. This enzyme has been characterized for Klebsiella pneumoniae (see acireductone dioxygenase [Ni(II)-requiring]) and in rice. The latter was shown to catalyze mostly the Fe2+-acireductone dioxygenase step. Indeed, this enzyme appears to have a preference for Fe2+ rather than Ni2+ suggesting it might be involved mostly in the methionine salvage I (bacteria and plants) rather than the shunt pathway producing the cytotoxic compound 3-S-methylthiopropionate [PMID 16297065].
